# PARP10
Organism: Homo sapiens
Evidence: text mining, prediction, high-throughput screens or automatic expansion of pathway diagrams; not curated as such by hand
Identifier: Q53GL7
Protein name: Protein mono-ADP-ribosyltransferase PARP10

Text-mined or predicted regulation:
- Transcription factors without a cited paper, each regulates transcription of PARP10: CEBPA, E2F1, EGR1, ETS1, GATA3, VDR [PAZAR, DoRothEA confidence D]; CTCF, TFAP2C [HOCOMOCO, PAZAR, DoRothEA confidence C]; MBD3, TFAP2A, ZFX, ZHX2, ZNF207 [ReMap, DoRothEA confidence D]; SPI1 [ENCODE-proximal]; STAT2 [ARACNe-GTEx, ENCODE-proximal, HOCOMOCO, ReMap, DoRothEA confidence B]